Transferases: acyltransferases (EC 2.3) in the metabolic network bigg_iAF1260 of Escherichia coli (strain K12)

- Glutathione hydralase (periplasmic) (GTHRDHpp): glutathione + H2O => L-cysteinylglycine + L-glutamate [periplasmic space]. Genes: ggt. EC 2.3.2.2, 3.4.19.13
- Beta-ketoacyl-ACP synthase (KAS14): Acetyl-[pcp] + carboxyacetyl-[acyl-carrier protein] => acyl carrier protein + CO2 + acetoacetyl-[acp] [cytoplasm]. Genes: fabB or fabF. EC 2.3.1.179, 2.3.1.41
- Malonyl-CoA-ACP transacylase (MCOATA): malonyl-CoA + acyl carrier protein <=> CoA + carboxyacetyl-[acyl-carrier protein] [cytoplasm]. Genes: acpP and fabD. EC 2.3.1.39
- UDP-3-O-(3-hydroxymyristoyl)glucosamine acyltransferase (U23GAAT): UDP-3-O-[(3R)-3-hydroxytetradecanoyl]-alpha-D-glucosamine + (3R)-3-Hydroxytetradecanoyl-[acyl-carrier protein] => acyl carrier protein + UDP-2-N,3-O-bis[(3R)-3-hydroxytetradecanoyl]-alpha-D-glucosamine [cytoplasm]. Genes: lpxD. EC 2.3.1.191
- UDP-N-acetylglucosamine acyltransferase (UAGAAT): UDP-N-acetyl-alpha-D-glucosamine + (3R)-3-Hydroxytetradecanoyl-[acyl-carrier protein] <=> UDP-3-O-(3-hydroxytetradecanoyl)-N-acetylglucosamine + acyl carrier protein [cytoplasm]. Genes: acpP and lpxA. EC 2.3.1.129
- 2-acyl-glycerophospho-ethanolamine acyltransferase (n-C18:0) (2AGPEAT180): ATP + octadecanoate + 2-octadecanoyl-sn-glycero-3-phosphoethanolamine zwitterion => diphosphate + AMP + 1,2-distearoylphosphatidylethanolamine [cytoplasm]. Genes: aas. EC 2.3.1.40
- 3-ketoacyl-CoA thiolase (ACACT11): 3-oxohexanoyl-CoA + CoA => acetyl-CoA + butanoyl-CoA [cytoplasm]. Genes: fadA or fadI. EC 2.3.1.16
- Acetyl-CoA ACP transacylase (ACOATA): acetyl-CoA + acyl carrier protein <=> CoA + Acetyl-[pcp] [cytoplasm]. Genes: acpP and fabH. EC 2.3.1.180
- Glycine C-acetyltransferase (GLYAT): acetyl-CoA + glycine <=> (2S)-2-amino-3-oxobutanoate + CoA [cytoplasm]. Genes: kbl. EC 2.3.1.29
- Homoserine O-succinyltransferase (HSST): succinyl-CoA + L-homoserine => CoA + O-succinyl-L-homoserine [cytoplasm]. Genes: metA. EC 2.3.1.46
- 2-isopropylmalate synthase (IPPS): acetyl-CoA + 3-methyl-2-oxobutanoate + H2O => CoA + H(+) + (2S)-2-isopropylmalate [cytoplasm]. Genes: leuA. EC 2.3.3.13
- 2-Oxobutanoate formate lyase (OBTFL): CoA + 2-oxobutanoate => propanoyl-CoA + formate [cytoplasm]. Genes: (grcA and pflA and pflB) or (pflA and pflB) or (pflA and tdcE). EC 2.3.1.54
- Phosphate acetyltransferase (PTA2): propanoyl-CoA + phosphate => CoA + propanoyl phosphate [cytoplasm]. Genes: pta. EC 2.3.1.8
- Pyruvate formate lyase (PFL): CoA + pyruvate => acetyl-CoA + formate [cytoplasm]. Genes: (grcA and pflA and pflB) or (pflD and pflC) or (pflA and pflB) or (pflA and tdcE). EC 2.3.1.54
- Phosphotransacetylase (PTAr): acetyl-CoA + phosphate <=> CoA + acetyl phosphate [cytoplasm]. Genes: eutD or pta. EC 2.3.1.8
- Serine O-acetyltransferase (SERAT): acetyl-CoA + L-serine <=> CoA + O-acetyl-L-serine [cytoplasm]. Genes: cysE. EC 2.3.1.30
- Spermidine acetyltransferase (SPMDAT1): acetyl-CoA + spermidine => CoA + H(+) + N(1)-acetylspermidine [cytoplasm]. Genes: speG. EC 2.3.1.57
- Spermidine acetyltransferase (N8) (SPMDAT2): acetyl-CoA + spermidine => CoA + N(8)-acetylspermidine + H(+) [cytoplasm]. Genes: speG. EC 2.3.1.57
- Tetrahydrodipicolinate succinylase (THDPS): succinyl-CoA + (S)-2,3,4,5-tetrahydrodipicolinate + H2O => CoA + (S)-2-succinylamino-6-oxoheptanedioate [cytoplasm]. Genes: dapD. EC 2.3.1.117
- D-glucose O-acetyltransferase (GLCATr): acetyl-CoA + D-glucose <=> CoA + 6-O-acetyl-beta-D-glucose [cytoplasm]. Genes: maa. EC 2.3.1.79
- Beta-ketoacyl-ACP synthase (2) (KAS15): acetyl-CoA + carboxyacetyl-[acyl-carrier protein] => CoA + CO2 + acetoacetyl-[acp] [cytoplasm]. Genes: fabH. EC 2.3.1.180
- Maltose O-acetyltransferase (MALTATr): acetyl-CoA + D-maltose <=> CoA + 1-O-acetylmaltose [cytoplasm]. Genes: maa. EC 2.3.1.79
- 3-ketoacyl-CoA thiolase (ACACT10): CoA + 3-oxododecanoyl-CoA => decanoyl-CoA + acetyl-CoA [cytoplasm]. Genes: fadA or fadI. EC 2.3.1.16
- Acetyl-CoA C-acetyltransferase (ACACT1r/KAT1): acetoacetyl-CoA + CoA <=> 2 acetyl-CoA [cytoplasm]. Genes: atoB or fadA or fadI. EC 2.3.1.16, 2.3.1.9
- 3-ketoacyl-CoA thiolase (ACACT8): 3-oxooctanoyl-CoA + CoA => hexanoyl-CoA + acetyl-CoA [cytoplasm]. Genes: fadA or fadI. EC 2.3.1.16
- 3-ketoacyl-CoA thiolase (ACACT13): 3-oxodecanoyl-CoA + CoA => octanoyl-CoA + acetyl-CoA [cytoplasm]. Genes: fadA or fadI. EC 2.3.1.16
- 3-ketoacyl-CoA thiolase (ACACT9): 3-oxotetradecanoyl-CoA + CoA => dodecanoyl-CoA + acetyl-CoA [cytoplasm]. Genes: fadA or fadI. EC 2.3.1.16
- 3-ketoacyl-CoA thiolase (ACACT12): 3-oxohexadecanoyl-CoA + CoA => acetyl-CoA + tetradecanoyl-CoA [cytoplasm]. Genes: fadA or fadI. EC 2.3.1.16
- Acetyl-CoA acyltransferase (hexadecanoyl-CoA), (r) (ACACT8r): 3-oxooctadecanoyl-CoA + CoA => acetyl-CoA + hexadecanoyl-CoA [cytoplasm]. Genes: fadA or fadI. EC 2.3.1.16
- Acetyl-CoA:anthranilate acetyltransferase (ACANTHAT): acetyl-CoA + anthranilate => CoA + N-acetylanthranilate [cytoplasm]. Genes: nhoA. EC 2.3.1.118
- Arginine succinyltransferase (AST): succinyl-CoA + L-arginine => CoA + N(2)-succinyl-L-arginine + H(+) [cytoplasm]. Genes: astA. EC 2.3.1.109
- Citrate synthase (CS): acetyl-CoA + oxaloacetate + H2O => citrate + CoA + H(+) [cytoplasm]. Genes: gltA. EC 2.3.3.16
- Glucosamine-1-phosphate N-acetyltransferase (G1PACT): acetyl-CoA + alpha-D-glucosamine 1-phosphate => CoA + N-acetyl-alpha-D-glucosamine 1-phosphate + H(+) [cytoplasm]. Genes: glmU. EC 2.3.1.157
- DTDP-4-amino-4,6-dideoxy-D-glucose acetyltransferase (TDPADGAT): acetyl-CoA + dTDP-4-amino-4,6-dideoxy-alpha-D-glucose => CoA + dTDP-4-acetamido-4,6-dideoxy-alpha-D-galactose + H(+) [cytoplasm]. Genes: rffC. EC 2.3.1.210
- Glycerol-3-phosphate acyltransferase (C16:0) (G3PAT160): sn-glycerol 3-phosphate + palmitoyl-[acyl-carrier protein] => acyl carrier protein + 1-hexadecanoyl-sn-glycero-3-phosphate [cytoplasm]. Genes: plsB. EC 2.3.1.15
- Malate synthase (MALS): acetyl-CoA + glyoxylate + H2O => CoA + (S)-malate + H(+) [cytoplasm]. Genes: aceB or glcB. EC 2.3.3.9
- 2-methylcitrate synthase (MCITS): propanoyl-CoA + oxaloacetate + H2O => CoA + 2-methylcitrate + H(+) [cytoplasm]. Genes: prpC. EC 2.3.3.5
- N-acetylglutamate synthase (ACGS): acetyl-CoA + L-glutamate => CoA + N-acetyl-L-glutamate + H(+) [cytoplasm]. Genes: argA. EC 2.3.1.1
- 2-acyl-glycerophospho-ethanolamine acyltransferase (n-C16:0) (2AGPEAT160): hexadecanoate + ATP + 2-hexadecanoyl-sn-glycero-3-phosphoethanolamine => diphosphate + AMP + 1,2-dihexadecanoyl-sn-glycero-3-phosphoethanolamine [cytoplasm]. Genes: aas. EC 2.3.1.40
- 3-oxoacyl-[acyl-carrier-protein] synthase (n-C10:0) (3OAS100): carboxyacetyl-[acyl-carrier protein] + Octanoyl-ACP (n-C8:0ACP) => acyl carrier protein + CO2 + 3-Oxodecanoyl-[acyl-carrier protein] [cytoplasm]. Genes: fabB or fabF. EC 2.3.1.86
- 3-oxoacyl-[acyl-carrier-protein] synthase (n-C12:0) (3OAS120): carboxyacetyl-[acyl-carrier protein] + Decanoyl-ACP (n-C10:0ACP) => acyl carrier protein + CO2 + 3-Oxododecanoyl-[acyl-carrier protein] [cytoplasm]. Genes: fabB or fabF. EC 2.3.1.86
- 3-oxoacyl-[acyl-carrier-protein] synthase (n-C12:1) (3OAS121): Cis-dec-3-enoyl-[acyl-carrier protein] (n-C10:1) + carboxyacetyl-[acyl-carrier protein] => acyl carrier protein + CO2 + 3-oxo-cis-dodec-5-enoyl-[acyl-carrier protein] [cytoplasm]. Genes: fabB. EC 2.3.1.41
- 3-oxoacyl-[acyl-carrier-protein] synthase (n-C14:0) (3OAS140): Dodecanoyl-[acyl-carrier protein] + carboxyacetyl-[acyl-carrier protein] => acyl carrier protein + CO2 + 3-Oxotetradecanoyl-[acyl-carrier protein] [cytoplasm]. Genes: fabB or fabF. EC 2.3.1.86
- 3-oxoacyl-[acyl-carrier-protein] synthase (n-C14:1) (3OAS141): Cis-dodec-5-enoyl-[acyl-carrier protein] (n-C12:1) + carboxyacetyl-[acyl-carrier protein] => acyl carrier protein + CO2 + 3-oxo-cis-myristol-7-eoyl-[acyl-carrier protein] [cytoplasm]. Genes: fabB. EC 2.3.1.41
- 3-oxoacyl-[acyl-carrier-protein] synthase (n-C16:0) (3OAS160): myristoyl-[acyl-carrier protein] + carboxyacetyl-[acyl-carrier protein] => acyl carrier protein + CO2 + 3-Oxohexadecanoyl-[acyl-carrier protein] [cytoplasm]. Genes: fabB or fabF. EC 2.3.1.86
- 3-oxoacyl-[acyl-carrier-protein] synthase (n-C16:1) (3OAS161): Cis-tetradec-7-enoyl-[acyl-carrier protein] (n-C14:1) + carboxyacetyl-[acyl-carrier protein] => acyl carrier protein + CO2 + 3-oxo-cis-palm-9-eoyl-[acyl-carrier protein] [cytoplasm]. Genes: fabB. EC 2.3.1.41
- 3-oxoacyl-[acyl-carrier-protein] synthase (n-C18:0) (3OAS180): palmitoyl-[acyl-carrier protein] + carboxyacetyl-[acyl-carrier protein] => acyl carrier protein + CO2 + 3-Oxooctadecanoyl-[acyl-carrier protein] [cytoplasm]. Genes: fabB or fabF. EC 2.3.1.41
- 3-oxoacyl-[acyl-carrier-protein] synthase (n-C18:1) (3OAS181): carboxyacetyl-[acyl-carrier protein] + Cis-hexadec-9-enoyl-[acyl-carrier protein] (n-C16:1) => acyl carrier protein + CO2 + 3-oxo-cis-vacc-11-enoyl-[acyl-carrier protein] [cytoplasm]. Genes: fabF. EC 2.3.1.179
- 3-oxoacyl-[acyl-carrier-protein] synthase (n-C6:0) (3OAS60): carboxyacetyl-[acyl-carrier protein] + Butyryl-ACP (n-C4:0ACP) => acyl carrier protein + CO2 + 3-Oxohexanoyl-[acyl-carrier protein] [cytoplasm]. Genes: fabB or fabF. EC 2.3.1.86
- 3-oxoacyl-[acyl-carrier-protein] synthase (n-C8:0) (3OAS80): Hexanoyl-[acp] + carboxyacetyl-[acyl-carrier protein] => acyl carrier protein + CO2 + 3-Oxooctanoyl-[acyl-carrier protein] [cytoplasm]. Genes: fabB or fabF. EC 2.3.1.86
- 1-tetradecanoyl-sn-glycerol 3-phosphate O-acyltransferase (n-C12:0) (AGPAT120): 1-dodecanoyl-sn-glycerol 3-phosphate + Dodecanoyl-[acyl-carrier protein] => acyl carrier protein + 1,2-didodecanoyl-sn-glycerol 3-phosphate [cytoplasm]. Genes: plsC. EC 2.3.1.51
- 1-tetradecanoyl-sn-glycerol 3-phosphate O-acyltransferase (n-C14:0) (AGPAT140): 1-tetradecanoyl-sn-glycerol 3-phosphate + myristoyl-[acyl-carrier protein] => acyl carrier protein + dimyristoyl phosphatidic acid [cytoplasm]. Genes: plsC. EC 2.3.1.51
- 1-tetradec-7-enoyl-sn-glycerol 3-phosphate O-acyltransferase (n-C14:1) (AGPAT141): Cis-tetradec-7-enoyl-[acyl-carrier protein] (n-C14:1) + 1-(7Z-tetradecenoyl)-sn-glycero-3-phosphate(2-) => acyl carrier protein + 1,2-ditetradec-7-enoyl-sn-glycerol 3-phosphate [cytoplasm]. Genes: plsC. EC 2.3.1.51
- 1-hexadecanoyl-sn-glycerol 3-phosphate O-acyltransferase (n-C16:0) (AGPAT160): palmitoyl-[acyl-carrier protein] + 1-hexadecanoyl-sn-glycero-3-phosphate => acyl carrier protein + 1,2-dihexadecanoyl-sn-glycero-3-phosphate [cytoplasm]. Genes: plsC. EC 2.3.1.51
- 1-hexadec-7-enoyl-sn-glycerol 3-phosphate O-acyltransferase (n-C16:1) (AGPAT161): Cis-hexadec-9-enoyl-[acyl-carrier protein] (n-C16:1) + 1-hexadec-9-enoyl-sn-glycerol 3-phosphate => acyl carrier protein + 1,2-dihexadec-9-enoyl-sn-glycerol 3-phosphate [cytoplasm]. Genes: plsC. EC 2.3.1.51
- 1-octadecanoyl-sn-glycerol 3-phosphate O-acyltransferase (n-C18:0) (AGPAT180): Octadecanoyl-ACP (n-C18:0ACP) + 1-octadecanoyl-sn-glycero-3-phosphate => 3-(Phosphonooxy)-1,2-propanediyl dioctadecanoate + acyl carrier protein [cytoplasm]. Genes: plsC. EC 2.3.1.51
- 1-octadec-7-enoyl-sn-glycerol 3-phosphate O-acyltransferase (n-C18:1) (AGPAT181): 1-(11E-octadecenoyl)-sn-glycero-3-phosphate + Cis-octadec-11-enoyl-[acyl-carrier protein] (n-C18:1) => acyl carrier protein + 1,2-dioctadec-11-enoyl-sn-glycerol 3-phosphate [cytoplasm]. Genes: plsC. EC 2.3.1.51
- 8-amino-7-oxononanoate synthase (AOXSr): L-alanine + H(+) + 6-carboxyhexanoyl-CoA <=> CoA + CO2 + (8S)-8-amino-7-oxononanoate [cytoplasm]. Genes: bioF. EC 2.3.1.47
- Enoyl-[acyl-carrier-protein] reductase (NADH) (n-C10:0) (EAR100x): NADH + Trans-Dec-2-enoyl-[acyl-carrier protein] => NAD(+) + Decanoyl-ACP (n-C10:0ACP) [cytoplasm]. Genes: fabI. EC 2.3.1.-
- Enoyl-[acyl-carrier-protein] reductase (NADPH) (n-C10:0) (EAR100y): NADPH + Trans-Dec-2-enoyl-[acyl-carrier protein] => NADP(+) + Decanoyl-ACP (n-C10:0ACP) [cytoplasm]. Genes: fabI. EC 2.3.1.86
- Enoyl-[acyl-carrier-protein] reductase (NADH) (n-C14:0) (EAR140x): NADH + Trans-Tetradec-2-enoyl-[acyl-carrier protein] => NAD(+) + myristoyl-[acyl-carrier protein] [cytoplasm]. Genes: fabI. EC 2.3.1.-
- Enoyl-[acyl-carrier-protein] reductase (NADPH) (n-C14:0) (EAR140y): NADPH + Trans-Tetradec-2-enoyl-[acyl-carrier protein] => NADP(+) + myristoyl-[acyl-carrier protein] [cytoplasm]. Genes: fabI. EC 2.3.1.86
- Enoyl-[acyl-carrier-protein] reductase (NADH) (n-C4:0) (EAR40x): NADH + But-2-enoyl-[acyl-carrier protein] => NAD(+) + Butyryl-ACP (n-C4:0ACP) [cytoplasm]. Genes: fabI. EC 2.3.1.-
- Enoyl-[acyl-carrier-protein] reductase (NADPH) (n-C4:0) (EAR40y): NADPH + But-2-enoyl-[acyl-carrier protein] => NADP(+) + Butyryl-ACP (n-C4:0ACP) [cytoplasm]. Genes: fabI. EC 2.3.1.86
- Enoyl-[acyl-carrier-protein] reductase (NADH) (n-C6:0) (EAR60x): NADH + Trans-Hex-2-enoyl-[acyl-carrier protein] => NAD(+) + Hexanoyl-[acp] [cytoplasm]. Genes: fabI. EC 2.3.1.-
- Enoyl-[acyl-carrier-protein] reductase (NADPH) (n-C6:0) (EAR60y): NADPH + Trans-Hex-2-enoyl-[acyl-carrier protein] => NADP(+) + Hexanoyl-[acp] [cytoplasm]. Genes: fabI. EC 2.3.1.86
- Enoyl-[acyl-carrier-protein] reductase (NADH) (n-C8:0) (EAR80x): NADH + Trans-Oct-2-enoyl-[acyl-carrier protein] => NAD(+) + Octanoyl-ACP (n-C8:0ACP) [cytoplasm]. Genes: fabI. EC 2.3.1.-
- Enoyl-[acyl-carrier-protein] reductase (NADPH) (n-C8:0) (EAR80y): NADPH + Trans-Oct-2-enoyl-[acyl-carrier protein] => NADP(+) + Octanoyl-ACP (n-C8:0ACP) [cytoplasm]. Genes: fabI. EC 2.3.1.86
- Endotoxin Synthesis (lauroyl transferase) (EDTXS1): alpha-Kdo-(2->4)-alpha-Kdo-(2->6)-lipid IVA (E. coli) + Dodecanoyl-[acyl-carrier protein] => acyl carrier protein + KDO(2)-lipid IV(A) with laurate [cytoplasm]. Genes: lpxL. EC 2.3.1.241
- Endotoxin Synthesis (myristoyl transferase) (EDTXS2): myristoyl-[acyl-carrier protein] + KDO(2)-lipid IV(A) with laurate => acyl carrier protein + alpha-Kdo-(2->4)-alpha-Kdo-(2->6)-lipid A (E. coli) [cytoplasm]. Genes: lpxM. EC 2.3.1.243
- Glycerol-3-phosphate acyltransferase (C12:0) (G3PAT120): sn-glycerol 3-phosphate + Dodecanoyl-[acyl-carrier protein] => 1-dodecanoyl-sn-glycerol 3-phosphate + acyl carrier protein [cytoplasm]. Genes: plsB. EC 2.3.1.15
- Glycerol-3-phosphate acyltransferase (C14:0) (G3PAT140): sn-glycerol 3-phosphate + myristoyl-[acyl-carrier protein] => 1-tetradecanoyl-sn-glycerol 3-phosphate + acyl carrier protein [cytoplasm]. Genes: plsB. EC 2.3.1.15
- Glycerol-3-phosphate acyltransferase (C14:1) (G3PAT141): sn-glycerol 3-phosphate + Cis-tetradec-7-enoyl-[acyl-carrier protein] (n-C14:1) => acyl carrier protein + 1-(7Z-tetradecenoyl)-sn-glycero-3-phosphate(2-) [cytoplasm]. Genes: plsB. EC 2.3.1.15
- Glycerol-3-phosphate acyltransferase (C16:1) (G3PAT161): sn-glycerol 3-phosphate + Cis-hexadec-9-enoyl-[acyl-carrier protein] (n-C16:1) => acyl carrier protein + 1-hexadec-9-enoyl-sn-glycerol 3-phosphate [cytoplasm]. Genes: plsB. EC 2.3.1.15
- Glycerol-3-phosphate acyltransferase (C18:0) (G3PAT180): sn-glycerol 3-phosphate + Octadecanoyl-ACP (n-C18:0ACP) => acyl carrier protein + 1-octadecanoyl-sn-glycero-3-phosphate [cytoplasm]. Genes: plsB. EC 2.3.1.15
- Glycerol-3-phosphate acyltransferase (C18:1) (G3PAT181): sn-glycerol 3-phosphate + Cis-octadec-11-enoyl-[acyl-carrier protein] (n-C18:1) => 1-(11E-octadecenoyl)-sn-glycero-3-phosphate + acyl carrier protein [cytoplasm]. Genes: plsB. EC 2.3.1.15
